Lateral root initiation

Organism: Vigna unguiculata
Source: Plant Reactome R-VUN-9030557; GO: lateral root development (GO:0048527)

Inferred computationally, by protein orthology, from the curated rice pathway; names of forms and residue numbers follow that pathway's proteins.

Part of: Lateral root development

Steps (the source gives no order; links and order are inferred where one step's product is used by another), forming a cycle whose starting point here is arbitrary:

1. peptidyl-prolyl cis/trans isomerization of OsIAA11
Reaction: Homologues of OsIAA11 -> Homologues of OsIAA11
Takes place in: nucleoplasm
Enzyme or catalyst: CYP2:IAA11, peptidyl-prolyl cis-trans isomerase activity (EC 5.2.1.8)
Where:
  Homologues of OsIAA11 = any of Vigun07g170800.v1.2, Vigun01g138800.v1.2, Vigun07g155400.v1.2, Vigun07g104300.v1.2
  CYP2:IAA11 = complex of Vigun06g076300.v1.2, Homologues of OsIAA11
Followed by: step 4, step 2, step 3

2. Interaction of CYP2 with IAA11
Reaction: Vigun06g076300.v1.2 + Homologues of OsIAA11 -> CYP2:IAA11
Takes place in: nucleoplasm
Followed by: step 1

3. Interaction of CYP2 with IAA13
Reaction: Vigun06g076300.v1.2 + Homologues of OsIAA11 -> CYP2:IAA11
Takes place in: nucleoplasm
Followed by: step 1

4. Interaction of cis-trans OsIAA11 conformer with the TIR1
Reaction: IAA + Homologues of OsIAA11 + Homologues of TIR1 -> TIR1:IAA:cis-trans OsIAA11
Takes place in: nucleoplasm
Where:
  IAA = indole-3-acetic acid
  Homologues of TIR1 = any of Vigun07g116400.v1.2, Vigun01g186700.v1.2
  TIR1:IAA:cis-trans OsIAA11 = complex of Homologues of TIR1, Homologues of OsIAA11, IAA
Followed by: step 5

5. Ubiquitination and degradation of cis-trans OsIAA11 conformer
Inputs: TIR1:IAA:cis-trans OsIAA11
Takes place in: nucleoplasm

Genes (7): Vigun01g138800.v1.2, Vigun01g186700.v1.2, Vigun06g076300.v1.2, Vigun07g104300.v1.2, Vigun07g116400.v1.2, Vigun07g155400.v1.2, Vigun07g170800.v1.2